# RNA processing > RNA modification > tRNA methylation > tRNA cytidine-methyltransferase (TRM140)

Organism: Punica granatum
Source: MapMan bin assignment (PLAZA 5.0)

Genes assigned to this bin (2):
- PGR119G1597
- PGR044G1960

Identifier: 16.5.7.13
Parent bin: RNA processing > RNA modification > tRNA methylation
